Oxidative Phosphorylation in Actinomadura mexicana DSM 44485
Subsystem of EMBL GEMs Actinomadura mexicana DSM 44485, a genome-scale metabolic model of Actinomadura mexicana DSM 44485. It holds 22 reactions and 32 genes.
The model file names no subsystems; reactions are grouped by the subsystem or pathway that their identifiers have in BiGG, VMH, KEGG or MetaCyc, so a group may be only a fragment of its pathway.

1. Glucose dehydrogenase (ubiquinone-8 as acceptor) (periplasm) (GLCDpp)
   Ubiquinone-8 [cytosol] + D-Glucose [periplasm] + H2O [periplasm] => Ubiquinol-8 [cytosol] + D-Gluconate [periplasm] + H+ [periplasm]
   Genes: WP_089313051.1

2. Hydrogenase (ubiquinone-8: 2 protons) (HYD1)
   2 H+ [cytosol] + H2 [cytosol] + Ubiquinone-8 [cytosol] => Ubiquinol-8 [cytosol] + 2 H+ [extracellular space]
   Genes: WP_089311276.1 and WP_089311277.1

3. Hydrogenase (ubiquinone-8: 2 protons) (periplasm) (HYD1pp)
   2 H+ [cytosol] + H2 [cytosol] + Ubiquinone-8 [cytosol] => Ubiquinol-8 [cytosol] + 2 H+ [periplasm]
   Genes: WP_089311276.1 and WP_089311277.1

4. Hydrogenase (menaquinone8: 2 protons) (periplasm) (HYD2pp)
   2 H+ [cytosol] + H2 [cytosol] + Menaquinone 8 [cytosol] => Menaquinol 8 [cytosol] + 2 H+ [periplasm]
   Genes: WP_089311276.1 and WP_089311277.1

5. L-Lactate dehydrogenase (ubiquinone) (L_LACD2), EC 1.1.2.3
   L-Lactate + Ubiquinone-8 => Pyruvate + Ubiquinol-8  (cytosol)
   Genes: WP_089316420.1 or (WP_089315325.1 and WP_089315326.1 and WP_089315327.1)

6. Pyruvate oxidase (POX)
   H2O + Pyruvate + Ubiquinone-8 => Acetate + CO2 + Ubiquinol-8  (cytosol)
   Genes: WP_089311598.1 or WP_089315118.1

7. L-Lactate dehydrogenase (menaquinone) (L_LACD3), EC 1.1.2.3
   L-Lactate + Menaquinone 8 => Menaquinol 8 + Pyruvate  (cytosol)
   Genes: WP_089316420.1 or (WP_089315325.1 and WP_089315326.1 and WP_089315327.1)

8. NADH dehydrogenase (ubiquinone-8 ) (NADH5)
   H+ + NADH + Ubiquinone-8 => NAD+ + Ubiquinol-8  (cytosol)
   Genes: WP_089311225.1

9. NADPH Quinone Reductase (Ubiquinone-8) (NADPHQR2)
   H+ + NADPH + Ubiquinone-8 => NADP+ + Ubiquinol-8  (cytosol)
   Genes: WP_089309657.1 or WP_089315673.1

10. NADPH Quinone Reductase (Menaquinone-8) (NADPHQR3)
   H+ + Menaquinone 8 + NADPH => Menaquinol 8 + NADP+  (cytosol)
   Genes: WP_089315673.1

11. NAD transhydrogenase (NADTRHD), EC 1.6.1.3
   NAD+ + NADPH => NADH + NADP+  (cytosol)
   Genes: WP_089311953.1

12. Nitrite Reductase (NADH) (NTRIR2x), EC 1.7.1.4
   5 H+ + 3 NADH + Nitrite => 2 H2O + 3 NAD+ + Ammonium  (cytosol)
   Genes: (WP_089309887.1 and WP_089313230.1) or (WP_089313231.1 and WP_089313814.1 and WP_089315652.1)

13. QRr
   H+ + NADPH + Ubiquinone => NADP+ + Ubiquinol  (cytosol)
   Genes: WP_089310944.1

14. Thioredoxin reductase (NADPH) (TRDR), EC 1.8.1.9
   H+ + NADPH + Oxidized thioredoxin => NADP+ + Reduced thioredoxin  (cytosol)
   Genes: WP_089310795.1 or WP_089316152.1 or WP_089316545.1 or WP_089316918.1

15. Crotonobetainyl-CoA: carnitine CoA transferase (CRNCBCT), EC 2.8.3.21
   L-Carnitine + Crotonobetainyl-CoA <=> L-Carnitinyl-CoA + Crotonobetaine  (cytosol)
   Genes: WP_089313475.1

16. Carnityl-CoA dehydratse (CRNCDH), EC 4.2.1.149
   L-Carnitinyl-CoA <=> Crotonobetainyl-CoA + H2O  (cytosol)
   Genes: WP_089314044.1

17. CYO1a
   2 H+ [cytosol] + 2 Ferricytochrome c [cytosol] + Ubiquinol [cytosol] => 2 H+ [extracellular space] + 2 Ferrocytochrome c C42H53FeN8O6S2 [cytosol] + Ubiquinone [cytosol]
   Genes: WP_089312140.1 and WP_089312448.1 and WP_089312449.1

18. CYO1b
   0.5 O2 + 2 Ferrocytochrome c C42H53FeN8O6S2 => H2O + 2 Ferricytochrome c  (cytosol)
   Genes: WP_089312450.1 and WP_089312466.1 and WP_089312467.1 and WP_089313471.1

19. Dimethyl sulfoxide reductase (Demethylmenaquinol 8) (DMSOR2e)
   2-Demethylmenaquinol 8 [cytosol] + Dimethyl sulfoxide [extracellular space] => 2-Demethylmenaquinone 8 [cytosol] + Dimethyl sulfide [extracellular space] + H2O [extracellular space]

20. Hydrogenase (Demethylmenaquinone-8: 2 protons) (HYD3), EC 1.18.99.1
   2-Demethylmenaquinone 8 [cytosol] + 2 H+ [cytosol] + H2 [cytosol] => 2-Demethylmenaquinol 8 [cytosol] + 2 H+ [extracellular space]
   Genes: WP_089311276.1 and WP_089311277.1

21. Hydrogenase (Demethylmenaquinone-8: 2 protons) (periplasm) (HYD3pp), EC 1.18.99.1
   2-Demethylmenaquinone 8 [cytosol] + 2 H+ [cytosol] + H2 [cytosol] => 2-Demethylmenaquinol 8 [cytosol] + 2 H+ [periplasm]
   Genes: WP_089311276.1 and WP_089311277.1

22. NADPH Quinone Reductase (2-Demethylmenaquinone-8) (NADPHQR4)
   2-Demethylmenaquinone 8 + H+ + NADPH => 2-Demethylmenaquinol 8 + NADP+  (cytosol)
   Genes: WP_089315673.1

Genes: WP_089313475.1, WP_089314044.1, WP_089312140.1, WP_089312448.1, WP_089312449.1, WP_089312450.1, WP_089312466.1, WP_089312467.1, WP_089313471.1, WP_089313051.1, WP_089311276.1, WP_089311277.1, WP_089316420.1, WP_089315325.1, WP_089315326.1, WP_089315327.1, WP_089311225.1, WP_089309657.1, WP_089315673.1, WP_089311953.1, WP_089309887.1, WP_089313230.1, WP_089313231.1, WP_089313814.1, WP_089315652.1, WP_089311598.1, WP_089315118.1, WP_089310944.1, WP_089310795.1, WP_089316152.1, WP_089316545.1, WP_089316918.1